Organism: Chenopodium quinoa
Source: MapMan bin assignment (MapMan store resource 546)

Plastidial phosphoglucose isomerase (2):
aur62019023-ra, aur62027860-ra

Plastidial phosphoglucomutase (1):
aur62021270-ra

ADP-glucose pyrophosphorylase complex (7):
aur62011298-ra, aur62014498-ra, aur62016760-ra, aur62025100-ra, aur62037153-ra, aur62038040-ra, aur62038088-ra

Synthase activities (14):
aur62019941-ra, aur62039808-ra, aur62018202-ra, aur62034405-ra, aur62019409-ra, aur62035617-ra, aur62038689-ra, aur62007078-ra, aur62044272-ra, aur62030255-ra, aur62006085-ra, aur62006009-ra, aur62021943-ra, aur62012712-ra

Branching enzyme (6):
aur62015829-ra, aur62020390-ra, aur62033546-ra, aur62036860-ra, aur62040796-ra, aur62043105-ra

ISA1-ISA2 isoamylase-type debranching complex (3):
aur62002608-ra, aur62021335-ra, aur62030031-ra

MapMan bin: Carbohydrate metabolism > starch metabolism > biosynthesis
Identifier: 3.2.2
Parent bin: Carbohydrate metabolism > starch metabolism
Child terms with annotated genes: Carbohydrate metabolism > starch metabolism > biosynthesis > plastidial phosphoglucose isomerase (2); Carbohydrate metabolism > starch metabolism > biosynthesis > plastidial phosphoglucomutase (1); Carbohydrate metabolism > starch metabolism > biosynthesis > ADP-glucose pyrophosphorylase complex (7); Carbohydrate metabolism > starch metabolism > biosynthesis > starch synthase activities (14); Carbohydrate metabolism > starch metabolism > biosynthesis > starch branching enzyme (6); Carbohydrate metabolism > starch metabolism > biosynthesis > ISA1-ISA2 isoamylase-type starch debranching complex (3)
